7,8-dihydroneopterin triphosphate biosynthesis in Pisolithus tinctorius Marx 270

Class: Cofactor biosynthesis. Proteins placed by automatic annotation (unreviewed entries).

Other members. Genes: M404DRAFT_17046 (A0A0C3N3R4)
